Tartrate degradation in Roseibium album

Class: Carbohydrate acid metabolism. Proteins placed by automatic annotation (unreviewed entries).

Sub-pathway: 2-hydroxy-3-oxosuccinate from L-tartrate
Step 1 of 1: tartrate dehydrogenase (EC 1.1.1.93); tartrate decarboxylase (EC 4.1.1.73); D-malate dehydrogenase (decarboxylating) (EC 1.1.1.83). Genes: ttuC' (LA5096_06172, A0A0M6ZPK9)
  tartrate + NAD(+) = 2-hydroxy-3-oxosuccinate + NADH + H(+) [RHEA:18853]
  (2R,3R)-tartrate + H(+) = (R)-glycerate + CO2 [RHEA:13317]
  (R)-malate + NAD(+) = pyruvate + CO2 + NADH [RHEA:18365]
  (2R,3S)-tartrate + NAD(+) = 2-hydroxy-3-oxosuccinate + NADH + H(+) [RHEA:16457]
  (2R,3R)-tartrate + NAD(+) = 2-hydroxy-3-oxosuccinate + NADH + H(+) [RHEA:15209]
